# O-Antigen repeat unit biosynthesis - Streptomyces longhuiensis
KEGG pathway slon00542
Organism: Streptomyces longhuiensis (Prokaryotes > Bacteria > Actinomycetota > Streptomyces)
The steps and any description are KEGG's general ones. This genome's genes are matched to them by orthology.
Class: Metabolism > Glycan biosynthesis and metabolism

O-antigen is a repetitive glycan polymer synthesized as the most variable part in the lipopolysaccharide (LPS) biosynthesis (map00541). Structural diversity of O-antigen repeat units results from genetic diversity as summarized here for completely sequenced Escherichia coli genomes, many of which are for pathogenic strains.

## Genes
* LGI35_29445: undecaprenyl/decaprenyl-phosphate alpha-N-acetylglucosaminyl 1-phosphate transferase [K02851; EC 2.7.8.33, 2.7.8.35]
